Fatty acid degradation - Flavobacterium album
KEGG pathway falb00071
Organism: Flavobacterium album (Prokaryotes > Bacteria > Bacteroidota > Flavobacterium)
Projected from a reference pathway through KEGG orthologs, so not all of it need apply to this organism.
Class: Metabolism > Lipid metabolism

beta-Oxidation (module M00087, partly present):
1) Palmitoyl-CoA => trans-Hexadec-2-enoyl-CoA. Palmitoyl-CoA + FAD <=> trans-Hexadec-2-enoyl-CoA + FADH2 (R01279, EC 1.3.3.6). Catalysed by acyl-CoA oxidase: HYN59_13240.
2) trans-Hexadec-2-enoyl-CoA <=> (S)-3-Hydroxyhexadecanoyl-CoA. Reaction R04738. No gene is listed for this step.
3) (S)-3-Hydroxyhexadecanoyl-CoA <=> 3-Oxopalmitoyl-CoA. (S)-3-Hydroxyhexadecanoyl-CoA + NAD+ <=> 3-Oxopalmitoyl-CoA + NADH + H+ (R04737, EC 1.1.1.35). Catalysed by 3-hydroxyacyl-CoA dehydrogenase: HYN59_10680.
4) 3-Oxopalmitoyl-CoA <=> Tetradecanoyl-CoA + Acetyl-CoA. Tetradecanoyl-CoA + Acetyl-CoA <=> CoA + 3-Oxopalmitoyl-CoA (R03991, EC 2.3.1.16). Catalysed by acetyl-CoA acyltransferase: HYN59_10670.
5) Tetradecanoyl-CoA => trans-Tetradec-2-enoyl-CoA. Tetradecanoyl-CoA + FAD <=> trans-Tetradec-2-enoyl-CoA + FADH2 (R03990, EC 1.3.3.6). Catalysed by acyl-CoA oxidase: HYN59_13240.
6) trans-Tetradec-2-enoyl-CoA <=> (S)-3-Hydroxytetradecanoyl-CoA. Reaction R04740. No gene is listed for this step.
7) (S)-3-Hydroxytetradecanoyl-CoA <=> 3-Oxotetradecanoyl-CoA. (S)-3-Hydroxytetradecanoyl-CoA + NAD+ <=> 3-Oxotetradecanoyl-CoA + NADH (R04739, EC 1.1.1.35). Catalysed by 3-hydroxyacyl-CoA dehydrogenase: HYN59_10680.
8) 3-Oxotetradecanoyl-CoA <=> Lauroyl-CoA + Acetyl-CoA. Lauroyl-CoA + Acetyl-CoA <=> CoA + 3-Oxotetradecanoyl-CoA (R03858, EC 2.3.1.16). Catalysed by acetyl-CoA acyltransferase: HYN59_10670.
9) Lauroyl-CoA => 2-trans-Dodecenoyl-CoA. Lauroyl-CoA + FAD <=> 2-trans-Dodecenoyl-CoA + FADH2 (R03857, EC 1.3.3.6). Catalysed by acyl-CoA oxidase: HYN59_13240.
10) 2-trans-Dodecenoyl-CoA <=> (S)-3-Hydroxydodecanoyl-CoA. Reaction R04170. No gene is listed for this step.
11) (S)-3-Hydroxydodecanoyl-CoA <=> 3-Oxododecanoyl-CoA. (S)-3-Hydroxydodecanoyl-CoA + NAD+ <=> 3-Oxododecanoyl-CoA + NADH + H+ (R04741, EC 1.1.1.35). Catalysed by 3-hydroxyacyl-CoA dehydrogenase: HYN59_10680.
12) 3-Oxododecanoyl-CoA <=> Decanoyl-CoA + Acetyl-CoA. Decanoyl-CoA + Acetyl-CoA <=> CoA + 3-Oxododecanoyl-CoA (R04742, EC 2.3.1.16). Catalysed by acetyl-CoA acyltransferase: HYN59_10670.
13) Decanoyl-CoA => trans-Dec-2-enoyl-CoA. Decanoyl-CoA + FAD <=> trans-Dec-2-enoyl-CoA + FADH2 (R04754, EC 1.3.3.6). Catalysed by acyl-CoA oxidase: HYN59_13240.
14) trans-Dec-2-enoyl-CoA <=> (S)-Hydroxydecanoyl-CoA. Reaction R04744. No gene is listed for this step.
15) (S)-Hydroxydecanoyl-CoA <=> 3-Oxodecanoyl-CoA. (S)-Hydroxydecanoyl-CoA + NAD+ <=> 3-Oxodecanoyl-CoA + NADH + H+ (R04743, EC 1.1.1.35). Catalysed by 3-hydroxyacyl-CoA dehydrogenase: HYN59_10680.
16) 3-Oxodecanoyl-CoA <=> Octanoyl-CoA + Acetyl-CoA. Octanoyl-CoA + Acetyl-CoA <=> CoA + 3-Oxodecanoyl-CoA (R03778, EC 2.3.1.16). Catalysed by acetyl-CoA acyltransferase: HYN59_10670.
17) Octanoyl-CoA => trans-Oct-2-enoyl-CoA. Octanoyl-CoA + FAD <=> trans-Oct-2-enoyl-CoA + FADH2 (R03777, EC 1.3.3.6). Catalysed by acyl-CoA oxidase: HYN59_13240.
18) trans-Oct-2-enoyl-CoA <=> (S)-3-Hydroxyoctanoyl-CoA. Reaction R04746. No gene is listed for this step.
19) (S)-3-Hydroxyoctanoyl-CoA <=> 3-Oxooctanoyl-CoA. (S)-3-Hydroxyoctanoyl-CoA + NAD+ <=> 3-Oxooctanoyl-CoA + NADH + H+ (R04745, EC 1.1.1.35). Catalysed by 3-hydroxyacyl-CoA dehydrogenase: HYN59_10680.
20) 3-Oxooctanoyl-CoA <=> Hexanoyl-CoA + Acetyl-CoA. Hexanoyl-CoA + Acetyl-CoA <=> CoA + 3-Oxooctanoyl-CoA (R04747, EC 2.3.1.16). Catalysed by acetyl-CoA acyltransferase: HYN59_10670.
21) Hexanoyl-CoA => trans-Hex-2-enoyl-CoA. Hexanoyl-CoA + FAD <=> trans-Hex-2-enoyl-CoA + FADH2 (R04751, EC 1.3.3.6). Catalysed by acyl-CoA oxidase: HYN59_13240.
22) trans-Hex-2-enoyl-CoA <=> (S)-Hydroxyhexanoyl-CoA. Reaction R04749. No gene is listed for this step.
23) (S)-Hydroxyhexanoyl-CoA <=> 3-Oxohexanoyl-CoA. (S)-Hydroxyhexanoyl-CoA + NAD+ <=> 3-Oxohexanoyl-CoA + NADH + H+ (R04748, EC 1.1.1.35). Catalysed by 3-hydroxyacyl-CoA dehydrogenase: HYN59_10680.
24) 3-Oxohexanoyl-CoA <=> Butanoyl-CoA + Acetyl-CoA. Acetyl-CoA + Butanoyl-CoA <=> CoA + 3-Oxohexanoyl-CoA (R01177, EC 2.3.1.16, 2.3.1.9). Catalysed by acetyl-CoA C-acetyltransferase: HYN59_10360; acetyl-CoA acyltransferase: HYN59_10670.
25) Butanoyl-CoA => Crotonoyl-CoA. Butanoyl-CoA + FAD <=> FADH2 + Crotonoyl-CoA (R01175, EC 1.3.3.6). Catalysed by acyl-CoA oxidase: HYN59_13240.
26) Crotonoyl-CoA <=> (S)-3-Hydroxybutanoyl-CoA. Reaction R03026. No gene is listed for this step.
27) (S)-3-Hydroxybutanoyl-CoA <=> Acetoacetyl-CoA. (S)-3-Hydroxybutanoyl-CoA + NAD+ <=> Acetoacetyl-CoA + NADH + H+ (R01975, EC 1.1.1.35). Catalysed by 3-hydroxyacyl-CoA dehydrogenase: HYN59_10680.
28) Acetoacetyl-CoA <=> Acetyl-CoA. 2 Acetyl-CoA <=> CoA + Acetoacetyl-CoA (R00238, EC 2.3.1.16, 2.3.1.9). Catalysed by acetyl-CoA C-acetyltransferase: HYN59_10360; acetyl-CoA acyltransferase: HYN59_10670.

Further reactions:
* Hexadecanoic acid <=> Palmitoyl-CoA. ATP + Hexadecanoic acid + CoA <=> AMP + Palmitoyl-CoA + Diphosphate (R01280, EC 6.2.1.3). Catalysed by long-chain-fatty-acid---CoA ligase: HYN59_10695.
* Glutaryl-CoA => Crotonoyl-CoA. Glutaryl-CoA + FAD <=> FADH2 + Crotonoyl-CoA + CO2 (R02487, EC 1.3.8.6). Catalysed by glutaryl-CoA dehydrogenase: HYN59_02435.

Modules complete in this genome:
* beta-Oxidation, acyl-CoA synthesis (M00086)
